Organism: Aureimonas fodinaquatilis. Proteins placed by automatic annotation (unreviewed entries).

Sub-pathway: pyridoxine 5'-phosphate from D-erythrose 4-phosphate
Step 4 of 5: 4-hydroxythreonine-4-phosphate dehydrogenase (EC 1.1.1.262). Genes: pdxA (FPY71_06680, A0A5B0DUU6)
  4-(phosphooxy)-L-threonine + NAD(+) = 3-amino-2-oxopropyl phosphate + CO2 + NADH [RHEA:32275]
Step 5 of 5: pyridoxine 5'-phosphate synthase (EC 2.6.99.2). Genes: pdxJ (FPY71_03850, A0A5B0E0U2)
  3-amino-2-oxopropyl phosphate + 1-deoxy-D-xylulose 5-phosphate = pyridoxine 5'-phosphate + phosphate + 2 H2O + H(+) [RHEA:15265]

Pathway: pyridoxine 5'-phosphate biosynthesis (cofactor biosynthesis) in Aureimonas fodinaquatilis.
